Coenzyme metabolism > prenylquinone biosynthesis > accessory protein activities > ABC1-type kinase (COQ8)
Utricularia gibba, MapMan bin assignment (PLAZA 5.0)

Identifier: 7.8.5.2
Parent bin: Coenzyme metabolism > prenylquinone biosynthesis > accessory protein activities

Genes assigned to this bin (1):
- unitig_90.g27449
